Vitamin B2 metabolism in Veillonella ratti ACS-216-V-Col6b
Subsystem of AGORA 1.03 Veillonella ratti ACS-216-V-Col6b, a genome-scale metabolic model of Veillonella ratti ACS-216-V-Col6b. It holds 13 reactions and 11 genes.

reaction | equation | compartment | EC | gene rule | PMID
DB4PS: 3,4-Dihydroxy-2-butanone-4-phosphate synthase | D-ribulose 5-phosphate(2-) -> 3,4-dihydroxy-2-butanone 4-phosphate + Formate + proton | cytosol | 4.1.99.12 | 883156.3.peg.1789 | -
RBFSa: riboflavin synthase | 4-(1-D-Ribitylamino)-5-aminouracil + 3,4-dihydroxy-2-butanone 4-phosphate -> 6,7-Dimethyl-8-(1-D-ribityl)lumazine + 2 Water + hydrogenphosphate | cytosol | 2.5.1.78, 2.5.1.9 | 883156.3.peg.1790 | -
RBFSb: riboflavin synthase | 2 6,7-Dimethyl-8-(1-D-ribityl)lumazine -> 4-(1-D-Ribitylamino)-5-aminouracil + Riboflavin | cytosol | 2.5.1.9 | 883156.3.peg.1788 | -
FLVRx: flavin reductase (NAD) | proton + Nicotinamide adenine dinucleotide - reduced + Riboflavin -> Nicotinamide adenine dinucleotide + Reduced riboflavin | cytosol | 1.5.1.36, 1.5.1.41 | g.28045.CDS.301 | -
RBFK: Riboflavin Kinase | ATP + Riboflavin -> ADP + FMN + proton | cytosol | 2.7.1.26 | 883156.3.peg.1947 | -
FMNAT: FMN Adenylyltransferase | ATP + FMN + proton -> Flavin adenine dinucleotide oxidized + Diphosphate | cytosol | 2.7.7.2 | 883156.3.peg.1947 | -
GTPCII: GTP cyclohydrolase II | GTP + 3 Water -> 2,5-Diamino-6-hydroxy-4-(5-phosphoribosylamino)-pyrimidine + Formate + 2 proton + Diphosphate | cytosol | - | g.28045.CDS.1016 or g.28045.CDS.1942 | -
DHPPDA: diaminohydroxyphosphoribosylaminopyrimidine deaminase | 2,5-Diamino-6-hydroxy-4-(5-phosphoribosylamino)-pyrimidine + Water + proton -> 5-Amino-6-(5-phosphoribosylamino)uracil + Ammonium | cytosol | - | g.28045.CDS.1200 and g.28045.CDS.1200 | -
APRAUR: 5-amino-6-(5-phosphoribosylamino)uracil reductase | 5-Amino-6-(5-phosphoribosylamino)uracil + proton + Nicotinamide adenine dinucleotide phosphate - reduced -> 5-Amino-6-(5-phosphoribitylamino)uracil + Nicotinamide adenine dinucleotide phosphate | cytosol | 1.1.1.193 | 883156.3.peg.1787 | -
PMDPHT: pyrimidine phosphatase | 5-Amino-6-(5-phosphoribitylamino)uracil + Water -> 4-(1-D-Ribitylamino)-5-aminouracil + hydrogenphosphate | cytosol | 3.1.3.-, 3.1.3.104 | unknown gene | -
GTPCII2: GTP cyclohydrolase II (25drapp) | GTP + 3 Water -> 2,5-Diamino-6-(ribosylamino)-4-(3H)-pyrimidinone 5-phosphate + Formate + 2 proton + Diphosphate | cytosol | 3.5.4.25 | 883156.3.peg.1258 or 883156.3.peg.1789 | -
DHPPDA2: diaminohydroxyphosphoribosylaminopryrimidine deaminase (25drapp) | 2,5-Diamino-6-(ribosylamino)-4-(3H)-pyrimidinone 5-phosphate + Water + proton -> 5-Amino-6-(5-phosphoribosylamino)uracil + Ammonium | cytosol | 3.5.4.26 | 883156.3.peg.1787 | -
GTPDPK: GTP diphosphokinase | ATP + GTP -> AMP + Guanosine 3-diphosphate 5-triphosphate + proton | cytosol | 2.7.6.5 | g.28045.CDS.315 | -

Genes: 883156.3.peg.1787, 883156.3.peg.1789, g.28045.CDS.1200, g.28045.CDS.301, 883156.3.peg.1947, g.28045.CDS.1016, g.28045.CDS.1942, 883156.3.peg.1258, g.28045.CDS.315, 883156.3.peg.1790, 883156.3.peg.1788